Organism: Anthoceros agrestis
Source: MapMan bin assignment (PLAZA 5.0)

Component IMP1 (1):
AagrBONN_evm.TU.Sc2ySwM_344.3668

Component IMP2 (1):
AagrBONN_evm.TU.Sc2ySwM_117.149

MapMan bin: Protein modification > targeting peptide maturation > mitochondrion > IMP inner mitochondrial membrane signal peptidase heterodimer
Identifier: 18.11.2.1
Parent bin: Protein modification > targeting peptide maturation > mitochondrion
Child terms with annotated genes: Protein modification > targeting peptide maturation > mitochondrion > IMP inner mitochondrial membrane signal peptidase heterodimer > component IMP1 (1); Protein modification > targeting peptide maturation > mitochondrion > IMP inner mitochondrial membrane signal peptidase heterodimer > component IMP2 (1)
